Protoporphyrin-IX biosynthesis in Vibrio aquimaris

Class: Porphyrin-containing compound metabolism. Proteins placed by automatic annotation (unreviewed entries).

Sub-pathway: 5-aminolevulinate from L-glutamyl-tRNA(Glu)
Step 1 of 2: glutamyl-tRNA reductase (EC 1.2.1.70). Genes: hemA (FIV01_04015, A0A5P9CH67)
  (S)-4-amino-5-oxopentanoate + tRNA(Glu) + NADP(+) = L-glutamyl-tRNA(Glu) + NADPH + H(+) [RHEA:12344]
Step 2 of 2: glutamate-1-semialdehyde 2,1-aminomutase (EC 5.4.3.8). Genes: hemL (FIV01_12145, A0A5P9CMJ5)
  (S)-4-amino-5-oxopentanoate = 5-aminolevulinate [RHEA:14265]

Sub-pathway: coproporphyrinogen-III from 5-aminolevulinate
Step 1 of 4: porphobilinogen synthase (EC 4.2.1.24). Genes: hemB (FIV01_14310, A0A5P9CPF4)
  2 5-aminolevulinate = porphobilinogen + 2 H2O + H(+) [RHEA:24064]
Step 2 of 4: hydroxymethylbilane synthase (EC 2.5.1.61). Genes: hemC (FIV01_13950, A0A5P9CMP4)
  4 porphobilinogen + H2O = hydroxymethylbilane + 4 NH4(+) [RHEA:13185]
Step 3 of 4: uroporphyrinogen-III synthase (EC 4.2.1.75). Genes: hemD (FIV01_13955, A0A5P9CMN6)
  hydroxymethylbilane = uroporphyrinogen III + H2O [RHEA:18965]
Step 4 of 4: uroporphyrinogen decarboxylase (EC 4.1.1.37). Genes: hemE (FIV01_01340, A0A5P9CFR7)
  uroporphyrinogen III + 4 H(+) = coproporphyrinogen III + 4 CO2 [RHEA:19865]

Sub-pathway: protoporphyrinogen-IX from coproporphyrinogen-III (AdoMet route)
Step 1 of 1: coproporphyrinogen dehydrogenase (EC 1.3.98.3). Genes: hemN2 (FIV01_14260, A0A5P9CMU3)
  coproporphyrinogen III + 2 S-adenosyl-L-methionine = protoporphyrinogen IX + 2 5'-deoxyadenosine + 2 L-methionine + 2 CO2 [RHEA:15425]

Sub-pathway: protoporphyrinogen-IX from coproporphyrinogen-III (O2 route)
Step 1 of 1: coproporphyrinogen oxidase (EC 1.3.3.3). Genes: hemF (FIV01_00355, A0A5P9CF97)
  coproporphyrinogen III + O2 + 2 H(+) = protoporphyrinogen IX + 2 CO2 + 2 H2O [RHEA:18257]

Sub-pathway: protoporphyrin-IX from protoporphyrinogen-IX
Step 1 of 1: protoporphyrinogen IX dehydrogenase (quinone) (EC 1.3.5.3). Genes: hemG (FIV01_14595, A0A5P9CPJ5)
  protoporphyrinogen IX + 3 a quinone = protoporphyrin IX + 3 a quinol [RHEA:65032]
  protoporphyrinogen IX + 3 a menaquinone = protoporphyrin IX + 3 a menaquinol [RHEA:27409]
  protoporphyrinogen IX + 3 a ubiquinone = protoporphyrin IX + 3 a ubiquinol [RHEA:63936]
